One subsystem of EMBL GEMs Mycobacterium gordonae DSM 44160, a genome-scale metabolic model of Mycobacterium gordonae DSM 44160: 3 reactions and 4 genes.
The model file names no subsystems; reactions are grouped by the subsystem or pathway that their identifiers have in BiGG, VMH, KEGG or MetaCyc, so a group may be only a fragment of its pathway.

1. Glycolate oxidase, EC 1.1.3.15
   Glycolate + O2 → Glyoxylate + Hydrogen peroxide  (cytosol)
   Genes: WP_069434307.1 or WP_069434754.1

2. Glyoxylate oxidase
   Glyoxylate + H2O + Nicotinamide adenine dinucleotide → 2 H+ + Nicotinamide adenine dinucleotide - reduced + Oxalate  (cytosol)
   Genes: WP_065132707.1 or WP_065137575.1

3. Serine-glyoxilate aminotransferase, EC 2.6.1.45
   Glyoxylate + L-Serine ⇌ Glycine + Hydroxypyruvate  (cytosol)

Subsystem: Glyoxylate and dicarboxylate metabolism